Selenocysteinyl-tRNA(Sec) biosynthesis in Leishmania panamensis

Class: Aminoacyl-tRNA biosynthesis. Proteins placed by automatic annotation (unreviewed entries).

Sub-pathway: selenocysteinyl-tRNA(Sec) from L-seryl-tRNA(Sec) (archaeal/eukaryal route)
Step 2 of 2: O-phospho-L-seryl-tRNA(Sec):L-selenocysteinyl-tRNA synthase (EC 2.9.1.2). Genes: LPMP_090950 (A0A088RJM6)
  O-phospho-L-seryl-tRNA(Sec) + selenophosphate + H2O = L-selenocysteinyl-tRNA(Sec) + 2 phosphate [RHEA:25041]
